MapMan bin: DNA damage response > mismatch repair (MMR) > MLH1-PMS1 heterodimer
Species: Lactuca sativa
Database: MapMan bin assignment (PLAZA 5.0)
Identifier: 14.7.2
Parent bin: DNA damage response > mismatch repair (MMR)
Child terms with annotated genes: DNA damage response > mismatch repair (MMR) > MLH1-PMS1 heterodimer > component MLH1 (1); DNA damage response > mismatch repair (MMR) > MLH1-PMS1 heterodimer > component PMS1 (1)

DNA damage response > mismatch repair (MMR) > MLH1-PMS1 heterodimer > component MLH1 (1):
Lsat_1_v5_gn_1_31200

DNA damage response > mismatch repair (MMR) > MLH1-PMS1 heterodimer > component PMS1 (1):
Lsat_1_v5_gn_5_190601
